Path2Models BMID000000142380: Methane metabolism
Organism: uncultured Sulfuricurvum sp. RIFRC-1
20 reactions and 24 genes.
The model assigns no subsystems; reactions are grouped by the KEGG pathway of their KEGG reaction, so a group may be only a fragment of its pathway. Arrows are two-way because the pipeline did not curate directions.

1. D-fructose-1,6-bisphosphate D-glyceraldehyde-3-phosphate-lyase (glycerone-phosphate-forming) (MNXR2184_i), EC 4.1.2.13
   D-fructofuranose 1,6-bisphosphate(4-) ⇌ D-glyceraldehyde 3-phosphate + glycerone phosphate  (intracellular)
   Genes: B649_03135

2. ATP:D-fructose-6-phosphate 1-phosphotransferase (MNXR39694_i), EC 2.7.1.11
   H(+) + D-fructofuranose 1,6-bisphosphate(4-) + ADP ⇌ ATP + beta-D-fructofuranose 6-phosphate(2-)  (intracellular)
   Genes: B649_08995 or B649_05855

3. D-Fructose-1,6-bisphosphate 1-phosphohydrolase (MNXR39683_i), EC 3.1.3.11
   H2O + D-fructofuranose 1,6-bisphosphate(4-) ⇌ beta-D-fructofuranose 6-phosphate(2-) + phosphate  (intracellular)
   Genes: B649_05855 or B649_08995

4. O-phospho-L-serine phosphohydrolase (MNXR4486_i), EC 3.1.3.2, 3.1.3.26, 3.1.3.3, 3.1.3.8
   H2O + O-phospho-L-serine ⇌ L-serine + phosphate  (intracellular)
   Genes: B649_09020

5. 5,10-Methylenetetrahydrofolate:glycine hydroxymethyltransferase (MNXR2619_i), EC 2.1.2.1
   (6R)-5,10-methylenetetrahydrofolate + H2O + glycine ⇌ L-serine + (6S)-5,6,7,8-tetrahydrofolate  (intracellular)
   Genes: B649_04960

6. 5,10-methylenetetrahydromethanopterin:glycine hydroxymethyltransferase (MNXR18595_i), EC 2.1.2.-, 2.1.2.1
   H2O + glycine + 5,10-methylenetetrahydromethanopterin(3-) ⇌ L-serine + 5,6,7,8-tetrahydromethanopterin(3-)  (intracellular)
   Genes: B649_04960

7. L-Serine:glyoxylate aminotransferase (MNXR5465_i), EC 2.6.1.45
   L-serine + glyoxylate ⇌ glycine + 3-hydroxypyruvate  (intracellular)
   Genes: B649_04960

8. acetyl-CoA:phosphate acetyltransferase (MNXR4502_i), EC 2.3.1.8
   CoA + acetyl phosphate(2-) ⇌ acetyl-CoA(4-) + phosphate  (intracellular)
   Genes: B649_05430

9. pyruvate:ferredoxin 2-oxidoreductase (CoA-acetylating) (MNXR56605_i), EC 1.2.7.-, 1.2.7.1
   H(+) + CO(2) + reduced ferredoxin + acetyl-CoA(4-) ⇌ CoA + oxidized ferredoxin + pyruvate  (intracellular)
   Genes: B649_11040 or B649_11045 or B649_11050 or B649_11055 or B649_05415

10. ATP:pyruvate,water phosphotransferase (MNXR4414_i), EC 2.7.9.2
   H2O + pyruvate + ATP ⇌ 2 H(+) + AMP + phosphoenolpyruvate + phosphate  (intracellular)
   Genes: B649_04315 or B649_03095 or B649_05410

11. 2-phospho-D-glycerate hydro-lyase (phosphoenolpyruvate-forming) (MNXR1898_i), EC 4.2.1.11
   H2O + phosphoenolpyruvate ⇌ 2-phospho-D-glycerate  (intracellular)
   Genes: B649_00385

12. 2-Phospho-D-glycerate 2,3-phosphomutase (MNXR4195_i), EC 5.4.2.1, 5.4.2.4
   3-phospho-D-glycerate ⇌ 2-phospho-D-glycerate  (intracellular)
   Genes: B649_01640

13. phosphate:oxaloacetate carboxy-lyase (adding phosphate;phosphoenolpyruvate-forming) (MNXR4381_i), EC 4.1.1.31
   H(+) + oxaloacetate + phosphate ⇌ CO(2) + H2O + phosphoenolpyruvate  (intracellular)
   Genes: B649_10350

14. Formate:NAD+ oxidoreductase (MNXR2200_i), EC 1.2.1.2
   formate + NAD(+) ⇌ NADH(2-) + CO(2)  (intracellular)
   Genes: B649_00905 or B649_01165

15. formate:NADP+ oxidoreductase (MNXR6148_i), EC 1.2.1.2, 1.2.1.43
   formate + NADP(+) ⇌ CO(2) + NADPH  (intracellular)
   Genes: B649_01165 or B649_00905

16. (S)-malate:NAD+ oxidoreductase (MNXR3464_i), EC 1.1.1.299, 1.1.1.37, 1.1.1.38
   H(+) + NADH(2-) + oxaloacetate ⇌ NAD(+) + (S)-malate  (intracellular)
   Genes: B649_06125

17. 3-Phospho-D-glycerate:NAD+ 2-oxidoreductase (MNXR4184_i), EC 1.1.1.95
   H(+) + NADH(2-) + 3-phospho-hydroxypyruvate ⇌ 3-phospho-D-glycerate + NAD(+)  (intracellular)
   Genes: B649_07660

18. Acetate:CoA ligase (AMP-forming) (MNXR453_i), EC 6.2.1.1
   diphosphate(3-) + AMP + acetyl-CoA(4-) ⇌ CoA + acetate + ATP  (intracellular)
   Genes: B649_03590

19. ATP:acetate phosphotransferase (MNXR390_i), EC 2.7.2.1, 2.7.2.15
   acetyl phosphate(2-) + ADP ⇌ acetate + ATP  (intracellular)
   Genes: B649_05425

20. Coenzyme B:coenzyme M:methanophenazine oxidoreductase (MNXR36055_i), EC 1.8.98.1
   methanophenazine + coenzyme M + Coenzyme B ⇌ CoM-S-S-CoB(4-) + dihydromethanophenazine  (intracellular)
   Genes: B649_07295

Genes: B649_03135, B649_00385, B649_01640, B649_08995, B649_05855, B649_11040, B649_11045, B649_11050, B649_11055, B649_05415, B649_03590, B649_06125, B649_07660, B649_09020, B649_04960, B649_05430, B649_05425, B649_04315, B649_03095, B649_05410, B649_00905, B649_01165, B649_07295, B649_10350